NADH dehydrogenase in Gleimia hominis UMB0859

Genome GCF_002871945.2 (Actinomycetota); 14 of 15 orthologous groups present.

- NuoB, NADH:ubiquinone oxidoreductase 20 kD subunit (chain B) or related Fe-S oxidoreductase (COG0377; EC 7.1.1.2): CJ187_RS00255 (WP_284667625.1, 184 aa)
  a ubiquinone + NADH + 5 H(+)(in) = a ubiquinol + NAD(+) + 4 H(+)(out)
- NuoD, NADH:ubiquinone oxidoreductase 49 kD subunit (chain D) (COG0649; EC 7.1.1.2): CJ187_RS00265 (WP_102216279.1, 448 aa)
  a ubiquinone + NADH + 5 H(+)(in) = a ubiquinol + NAD(+) + 4 H(+)(out)
- NuoK, NADH:ubiquinone oxidoreductase subunit 11 or 4L (chain K) (COG0713; EC 7.1.1.2): CJ187_RS00300 (WP_102216274.1, 99 aa)
  a ubiquinone + NADH + 5 H(+)(in) = a ubiquinol + NAD(+) + 4 H(+)(out)
- NuoA, NADH:ubiquinone oxidoreductase subunit 3 (chain A) (COG0838; EC 7.1.1.2): CJ187_RS00250 (WP_102216282.1, 120 aa)
  a ubiquinone + NADH + 5 H(+)(in) = a ubiquinol + NAD(+) + 4 H(+)(out)
- NuoJ, NADH:ubiquinone oxidoreductase subunit 6 (chain J) (COG0839; EC 7.1.1.2): CJ187_RS00295 (WP_233187320.1, 327 aa)
  a ubiquinone + NADH + 5 H(+)(in) = a ubiquinol + NAD(+) + 4 H(+)(out)
- NuoC, NADH:ubiquinone oxidoreductase 27 kD subunit (chain C) (COG0852; EC 7.1.1.2): CJ187_RS00260 (WP_102216280.1, 246 aa)
  a ubiquinone + NADH + 5 H(+)(in) = a ubiquinol + NAD(+) + 4 H(+)(out)
- NuoH, NADH:ubiquinone oxidoreductase subunit 1 (chain H) (COG1005; EC 7.1.1.2): CJ187_RS00285 (WP_199171058.1, 436 aa)
  a ubiquinone + NADH + 5 H(+)(in) = a ubiquinol + NAD(+) + 4 H(+)(out)
- NuoN, NADH:ubiquinone oxidoreductase subunit 2 (chain N) (COG1007; EC 7.1.1.2): CJ187_RS00315 (WP_102216584.1, 519 aa)
  a ubiquinone + NADH + 5 H(+)(in) = a ubiquinol + NAD(+) + 4 H(+)(out)
- NuoM, NADH:ubiquinone oxidoreductase subunit 4 (chain M) (COG1008; EC 7.1.1.2): CJ187_RS00310 (WP_199171082.1, 522 aa)
  a ubiquinone + NADH + 5 H(+)(in) = a ubiquinol + NAD(+) + 4 H(+)(out)
- NuoL, Membrane H+-translocase/NADH:ubiquinone oxidoreductase subunit 5 (chain L)/Multisubunit Na+/H+ antiporter, MnhA subunit (COG1009; EC 7.1.1.2): CJ187_RS00305 (WP_102216273.1, 658 aa), CJ187_RS06120 (WP_102216744.1, 964 aa)
  a ubiquinone + NADH + 5 H(+)(in) = a ubiquinol + NAD(+) + 4 H(+)(out)
- NuoG, NADH dehydrogenase/NADH:ubiquinone oxidoreductase 75 kD subunit (chain G) (COG1034; EC 7.1.1.2): CJ187_RS00280 (WP_102216276.1, 856 aa)
  a ubiquinone + NADH + 5 H(+)(in) = a ubiquinol + NAD(+) + 4 H(+)(out)
- NuoI, Formate hydrogenlyase subunit 6/NADH:ubiquinone oxidoreductase 23 kD subunit (chain I) (COG1143; EC 7.1.1.2): CJ187_RS00290 (WP_102216275.1, 231 aa)
  a ubiquinone + NADH + 5 H(+)(in) = a ubiquinol + NAD(+) + 4 H(+)(out)
- NuoF, NADH:ubiquinone oxidoreductase, NADH-binding 51 kD subunit (chain F) (COG1894; EC 7.1.1.2): CJ187_RS00275 (WP_102216277.1, 444 aa)
  a ubiquinone + NADH + 5 H(+)(in) = a ubiquinol + NAD(+) + 4 H(+)(out)
- NuoE, NADH:ubiquinone oxidoreductase 24 kD subunit (chain E) (COG1905; EC 7.1.1.2): CJ187_RS00270 (WP_102216278.1, 255 aa)
  a ubiquinone + NADH + 5 H(+)(in) = a ubiquinol + NAD(+) + 4 H(+)(out)
Not found in this genome: NDUFA12 (COG3761)
